Organism: Simiduia agarivorans SA1 DSM 21679, genome GCF_000305785.2 (Gammaproteobacteria); 9 of 9 orthologous groups of one pathway present.

- LpxA, Acyl-[acyl carrier protein]--UDP-N-acetylglucosamine O-acyltransferase (COG1043; EC 2.3.1.129): M5M_RS05260 (WP_015046430.1, 256 aa), M5M_RS05265 (WP_015046431.1, 267 aa)
- LpxC, UDP-3-O-acyl-N-acetylglucosamine deacetylase (COG0774; EC 3.5.1.108): M5M_RS17530 (WP_015048849.1, 303 aa)
- LpxD, UDP-3-O-[3-hydroxymyristoyl] glucosamine N-acyltransferase (COG1044; EC 2.3.1.191): M5M_RS05275 (WP_015046433.1, 339 aa)
- LpxB, Lipid A disaccharide synthetase (COG0763; EC 2.4.1.182): M5M_RS05215 (WP_015046421.1, 381 aa)
- LpxK, Tetraacyldisaccharide-1-P 4'-kinase (Lipid A 4'-kinase) (COG1663; EC 2.7.1.130): M5M_RS01455 (WP_015045689.1, 336 aa)
- KdsA, 3-deoxy-D-manno-octulosonic acid (KDO) 8-phosphate synthase (COG2877; EC 2.5.1.55): M5M_RS04960 (WP_015046369.1, 282 aa)
- KdsB, CMP-2-keto-3-deoxyoctulosonic acid synthetase (COG1212; EC 2.7.7.38): M5M_RS01460 (WP_015045690.1, 253 aa)
- KdtA, 3-deoxy-D-manno-octulosonic-acid transferase (COG1519; EC 2.4.99.12;EC 2.4.99.13): M5M_RS11055 (WP_015047578.1, 421 aa)
- LpxP, Palmitoleoyl-ACP: Kdo2-lipid-IV acyltransferase (COG1560; EC 2.3.1.242): M5M_RS02065 (WP_015045803.1, 315 aa), M5M_RS05255 (WP_015046429.1, 305 aa), M5M_RS12170 (WP_015047803.1, 303 aa)

Pathway or system: Lipid A biosynthesis.
